L-tryptophan degradation via kynurenine pathway in Bursaphelenchus xylophilus

Class: Amino-acid degradation. Proteins placed by automatic annotation (unreviewed entries).

Sub-pathway: L-kynurenine from L-tryptophan
Step 1 of 2: tryptophan 2,3-dioxygenase (EC 1.13.11.11). Genes: BXYJ_LOCUS7597 (A0A1I7SR97)
  L-tryptophan + O2 = N-formyl-L-kynurenine [RHEA:24536]
